L-methionine biosynthesis via de novo pathway in Marinobacter profundi

Class: Amino-acid biosynthesis. Proteins placed by automatic annotation (unreviewed entries).

Sub-pathway: L-homoserine from L-aspartate
Step 1 of 3: aspartate kinase (EC 2.7.2.4). Genes: CLH61_01375 (A0A2G1UQI9)
  L-aspartate + ATP = 4-phospho-L-aspartate + ADP [RHEA:23776]
Step 2 of 3: aspartate-semialdehyde dehydrogenase (EC 1.2.1.11). Genes: asd (CLH61_03400, A0A2G1UP07)
  L-aspartate 4-semialdehyde + phosphate + NADP(+) = 4-phospho-L-aspartate + NADPH + H(+) [RHEA:24284]
Step 3 of 3: homoserine dehydrogenase (EC 1.1.1.3). Genes: CLH61_11160 (A0A2G1UKA3)
  L-homoserine + NAD(+) = L-aspartate 4-semialdehyde + NADH + H(+) [RHEA:15757]

Sub-pathway: O-succinyl-L-homoserine from L-homoserine
Step 1 of 1: homoserine O-succinyltransferase (EC 2.3.1.46). Genes: metXS (CLH61_12880, A0A2G1UJH4)
  L-homoserine + succinyl-CoA = O-succinyl-L-homoserine + CoA [RHEA:22008]

Sub-pathway: L-homocysteine from O-succinyl-L-homoserine
Step 1 of 1. Genes: metZ (CLH61_03345, A0A2G1UP16)
  O-succinyl-L-homoserine + hydrogen sulfide = L-homocysteine + succinate [RHEA:27826]

Sub-pathway: L-methionine from L-homocysteine (MetH route)
Step 1 of 1: methionine synthase (EC 2.1.1.13). Genes: CLH61_03225 (A0A2G1UNU4)
  (6S)-5-methyl-5,6,7,8-tetrahydrofolate + L-homocysteine = (6S)-5,6,7,8-tetrahydrofolate + L-methionine [RHEA:11172]
